Quorum sensing - Neisseria meningitidis M01-240355 (serogroup B)
KEGG pathway nms02024
Organism: Neisseria meningitidis M01-240355 (serogroup B) (Prokaryotes > Bacteria > Betaproteobacteria > Neisseria)
Genes are placed on KEGG's reference pathway by orthology. The organism may not use every step.
Class: Cellular Processes > Cellular community - prokaryotes

Quorum sensing (QS) is a regulatory system that allows bacteria to share information about cell density and adjust gene expression accordingly. All QS bacteria produce and release chemical signal molecules called autoinducers (AIs) that increase in concentration as a function of cell density. The most commonly studied AIs belong to one of the following three categories: acylated homoserine lactones, also referred to as AI-1, used by Gram-negative bacteria; peptide signals, used by Gram-positive bacteria; and AI-2, used by both Gram-negative and Gram-positive bacteria. QS can be divided into at least 4 steps: production of AIs by the bacterial cell; release of AIs, either actively or passively, into the surrounding environment; recognition of AIs by specific receptors; and leading to changes in gene regulation once they exceed a threshold concentration. The processes controlled by QS include virulence, competence, conjugation, antibiotic production, motility, sporulation, and biofilm formation.

Interactions and regulation (reference wiring, genes placed by orthology)
  Key: -> activation, -| inhibition, => induced expression, =| repressed expression, --- binding, -+- dissociation, ..> indirect effect, -/- lost interaction, ... state change.
  NMBM01240355_1911 [luxS] is linked to R-THMF (relation type not given)

Genes
  NMBM01240355_1911: S-ribosylhomocysteinase LuxS [K07173; EC 4.4.1.21]
  hfq (NMBM01240355_0752): RNA chaperone Hfq [K03666]
  trpE (NMBM01240355_1023): anthranilate synthase component I [K01657; EC 4.1.3.27]
  NMBM01240355_0963: aminodeoxychorismate synthase [K01658; EC 4.1.3.27]
  NMBM01240355_0318: 3-deoxy-7-phosphoheptulonate synthase [K01626; EC 2.5.1.54]
  NMBM01240355_1217: long-chain-fatty-acid--CoA ligase [K01897; EC 6.2.1.3]
  NMBM01240355_1467: long-chain-fatty-acid--CoA ligase [K01897; EC 6.2.1.3]
  NMBM01240355_1208: zinc uptake regulation protein [K09823]
  NMBM01240355_1173: GTP cyclohydrolase II [K01497; EC 3.5.4.25]
  ribD (NMBM01240355_1742): riboflavin biosynthesis protein RibD [K11752; EC 3.5.4.26, 1.1.1.193]
  NMBM01240355_1637: multiple transferable resistance system protein MtrE [K18139]
  NMBM01240355_1834: inner membrane protein OxaA [K03217]
  secE (NMBM01240355_0127): preprotein translocase, SecE subunit [K03073]
  secG (NMBM01240355_1817): preprotein translocase, SecG subunit [K03075]
  secY (NMBM01240355_0164): preprotein translocase, SecY subunit [K03076]
  yajC (NMBM01240355_0608): preprotein translocase, YajC subunit [K03210]
  secA (NMBM01240355_1459): preprotein translocase, SecA subunit [K03070; EC 7.4.2.8]
  ftsY (NMBM01240355_0047): signal recognition particle-docking protein FtsY [K03110]
  secB (NMBM01240355_1710): protein-export chaperone SecB [K03071]
  ffh (NMBM01240355_0304): signal recognition particle protein [K03106; EC 3.6.5.4]

Compounds on the reference map, across all species
Oxygen; Orthophosphate; Sulfate; Succinate semialdehyde; 4-Aminobutanoate; L-Noradrenaline; L-Adrenaline; L-Fucose; N-Butyryl-L-homoserine lactone; N-(3-Oxooctanoyl)homoserine lactone; N-Heptanoylhomoserine lactone; N-(3-Hydroxy-7-cis-tetradecenoyl)homoserine lactone; 2-Heptyl-3-hydroxy-quinolone; AI-2; 3',5'-Cyclic diGMP; CAI-1; N-Acyl-L-homoserine lactone; cis-11-Methyl-2-dodecenoic acid; 2-Heptyl-4(1H)-quinolone; N-(4-Coumaroyl)-L-homoserine lactone; (4S)-4-Hydroxy-5-phosphooxypentane-2,3-dione; N-(3-Hydroxybutanoyl)-L-homoserine lactone; N-Hexanoyl-L-homoserine lactone; N-(3-Oxohexanoyl)-L-homoserine lactone; N-Octanoyl-L-homoserine lactone; N-3-Hydroxyoctanoyl-L-homoserine lactone; N-3-Oxo-dodecanoyl-L-homoserine lactone; cis-2-Dodecenoic acid; AIP-1; CSP; CSP; Blp; SHP2; SHP3; cCF10; iCF10; cAD1; iAD1; ComX pheromone; PhrA pentapeptide; PhrC pentapeptide; PhrE pentapeptide; PhrF pentapeptide; PhrG pentapeptide; PhrH pentapeptide; PhrK pentapeptide; NprX peptide; PapR peptide; AIP-2; AIP-3; AIP-4; AgrD peptide; AgrD1 peptide; GBAP; R-THMF

Related pathways
  Flagellar assembly
